Thiamine metabolism - Ferroplasma acidiphilum
KEGG pathway fai00730
Organism: Ferroplasma acidiphilum (Prokaryotes > Archaea > Thermoplasmatota > Ferroplasma)
The steps and any description are KEGG's general ones. This genome's genes are matched to them by orthology.
Class: Metabolism > Metabolism of cofactors and vitamins

Thiamine biosynthesis, archaea, AIR (+ NAD+) => TMP/TPP (module M00896, partly present)
1) Glycine + NAD+ => ADP-5-ethyl-4-methylthiazole-2-carboxylate. Reaction R12026. No gene is listed for this step.
2) ADP-5-ethyl-4-methylthiazole-2-carboxylate => 2-(2-Carboxy-4-methylthiazol-5-yl)ethyl phosphate. Reaction R10711. No gene is listed for this step.
3) New starting compound: Aminoimidazole ribotide => 4-Amino-2-methyl-5-(phosphooxymethyl)pyrimidine. Reaction R03472. No gene is listed for this step.
4) 4-Amino-2-methyl-5-(phosphooxymethyl)pyrimidine => 4-Amino-5-hydroxymethyl-2-methylpyrimidine diphosphate. ATP + 4-Amino-2-methyl-5-(phosphooxymethyl)pyrimidine <=> ADP + 4-Amino-5-hydroxymethyl-2-methylpyrimidine diphosphate (R04509, EC 2.7.4.7). Catalysed by hydroxymethylpyrimidine/phosphomethylpyrimidine kinase: FAD_0599.
5) 4-Amino-5-hydroxymethyl-2-methylpyrimidine diphosphate + 2-(2-Carboxy-4-methylthiazol-5-yl)ethyl phosphate => Thiamin monophosphate. 4-Amino-5-hydroxymethyl-2-methylpyrimidine diphosphate + 2-(2-Carboxy-4-methylthiazol-5-yl)ethyl phosphate <=> Thiamin monophosphate + Diphosphate + CO2 (R10712, EC 2.5.1.3). Catalysed by thiamine-phosphate pyrophosphorylase: FAD_0597.
6) Thiamin monophosphate => Thiamin diphosphate. ATP + Thiamin monophosphate <=> ADP + Thiamin diphosphate (R00617, EC 2.7.4.16). Catalysed by thiamine-monophosphate kinase: FAD_0531.

Thiamine salvage pathway, HMP/HET => TMP (module M00899, partly present)
1) 5-(2-Hydroxyethyl)-4-methylthiazole => 4-Methyl-5-(2-phosphooxyethyl)thiazole. Reaction R04448. No gene is listed for this step.
2) New starting compound: 4-Amino-5-hydroxymethyl-2-methylpyrimidine => 4-Amino-2-methyl-5-(phosphooxymethyl)pyrimidine. ATP + 4-Amino-5-hydroxymethyl-2-methylpyrimidine <=> ADP + 4-Amino-2-methyl-5-(phosphooxymethyl)pyrimidine (R03471, EC 2.7.1.49). Catalysed by hydroxymethylpyrimidine/phosphomethylpyrimidine kinase: FAD_0599.
3) 4-Amino-2-methyl-5-(phosphooxymethyl)pyrimidine => 4-Amino-5-hydroxymethyl-2-methylpyrimidine diphosphate. Reaction R04509 (FAD_0599), as in step 4 of module M00896.
4) 4-Amino-5-hydroxymethyl-2-methylpyrimidine diphosphate + 4-Methyl-5-(2-phosphooxyethyl)thiazole => Thiamin monophosphate. 4-Amino-5-hydroxymethyl-2-methylpyrimidine diphosphate + 4-Methyl-5-(2-phosphooxyethyl)thiazole <=> Diphosphate + Thiamin monophosphate (R03223, EC 2.5.1.3). Catalysed by thiamine-phosphate pyrophosphorylase: FAD_0597.

Further reactions
Adenylyl-[sulfur-carrier protein] => Thiocarboxy-[sulfur-carrier protein]. [Enzyme]-S-sulfanylcysteine + Adenylyl-[sulfur-carrier protein] + Reduced acceptor <=> AMP + Thiocarboxy-[sulfur-carrier protein] + [Enzyme]-cysteine + Acceptor (R07461, EC 2.8.1.4). Catalysed by tRNA uracil 4-sulfurtransferase: FAD_1813.
Thiamin diphosphate => Thiamin monophosphate. Thiamin diphosphate + H2O <=> Thiamin monophosphate + Orthophosphate (R00615, EC 3.6.1.15). Catalysed by nucleoside-triphosphatase: FAD_1425.
Thiamin diphosphate => Thiamin triphosphate. Thiamin diphosphate + ADP <=> Thiamin triphosphate + AMP (R11319, EC 2.7.4.3). Catalysed by adenylate kinase: FAD_0183.
Thiamine => 4-Amino-5-hydroxymethyl-2-methylpyrimidine + 5-(2-Hydroxyethyl)-4-methylthiazole. Thiamine + H2O <=> 4-Amino-5-hydroxymethyl-2-methylpyrimidine + 5-(2-Hydroxyethyl)-4-methylthiazole + H+ (R02133, EC 3.5.99.2). Catalysed by thiaminase (transcriptional activator TenA): FAD_0325.
4-Amino-5-aminomethyl-2-methylpyrimidine => 4-Amino-5-hydroxymethyl-2-methylpyrimidine. 4-Amino-5-aminomethyl-2-methylpyrimidine + H2O <=> 4-Amino-5-hydroxymethyl-2-methylpyrimidine + Ammonia (R09993, EC 3.5.99.2). Catalysed by thiaminase (transcriptional activator TenA): FAD_0325.
